Amino acid metabolism > biosynthesis > aspartate family > aspartate-derived amino acids > isoleucine > acetolactate synthase complex > catalytic subunit
Schrenkiella parvula, MapMan bin assignment (PLAZA 5.0)

Identifier: 4.1.2.2.8.3.1
Parent bin: Amino acid metabolism > biosynthesis > aspartate family > aspartate-derived amino acids > isoleucine > acetolactate synthase complex

Genes assigned to this bin (1):
- Sp5g13420
